A KEGG organism pathway
Organism: Cupriavidus basilensis (Prokaryotes > Bacteria > Betaproteobacteria > Cupriavidus)
Genes are placed on KEGG's reference pathway by orthology. The organism may not use every step.

## Reactions
* Cholesterol => Cholest-4-en-3-one. Cholesterol + Oxygen <=> Cholest-4-en-3-one + Hydrogen peroxide (R01459, EC 1.1.3.6). Catalysed by cholesterol oxidase: RR42_s0965.
* Androstenedione => Androsta-1,4-diene-3,17-dione. Androstenedione + Acceptor <=> Androsta-1,4-diene-3,17-dione + Reduced acceptor (R09884, EC 1.3.99.4). Catalysed by 3-oxosteroid 1-dehydrogenase: RR42_s2344.
* Androsta-1,4-diene-3,17-dione => 9alpha-Hydroxyandrosta-1,4-diene-3,17-dione. Androsta-1,4-diene-3,17-dione + 2 Reduced ferredoxin + 2 H+ + Oxygen <=> 9alpha-Hydroxyandrosta-1,4-diene-3,17-dione + 2 Oxidized ferredoxin + H2O (R09860, EC 1.14.15.30). Catalysed by 3-ketosteroid 9alpha-monooxygenase subunit A: RR42_s2318; 3-ketosteroid 9alpha-monooxygenase subunit B: RR42_m2029, RR42_s2340.
* 3-Hydroxy-9,10-secoandrosta-1,3,5(10)-triene-9,17-dione => 3,4-Dihydroxy-9,10-secoandrosta-1,3,5(10)-triene-9,17-dione. 3-Hydroxy-9,10-secoandrosta-1,3,5(10)-triene-9,17-dione + Reduced FMN + Oxygen <=> 3,4-Dihydroxy-9,10-secoandrosta-1,3,5(10)-triene-9,17-dione + FMN + H2O (R09819, EC 1.14.14.12). Catalysed by 3-hydroxy-9,10-secoandrosta-1,3,5(10)-triene-9,17-dione monooxygenase: RR42_s2345.
* 3,4-Dihydroxy-9,10-secoandrosta-1,3,5(10)-triene-9,17-dione => 3-Hydroxy-5,9,17-trioxo-4,5:9,10-disecoandrosta-1(10),2-dien-4-oate. 3,4-Dihydroxy-9,10-secoandrosta-1,3,5(10)-triene-9,17-dione + Oxygen <=> 3-Hydroxy-5,9,17-trioxo-4,5:9,10-disecoandrosta-1(10),2-dien-4-oate (R04597, EC 1.13.11.25). Catalysed by 3,4-dihydroxy-9,10-secoandrosta-1,3,5(10)-triene-9,17-dione 4,5-dioxygenase: RR42_s2336.
* 3-Hydroxy-5,9,17-trioxo-4,5:9,10-disecoandrosta-1(10),2-dien-4-oate => 3-[(3aS,4S,7aS)-7a-Methyl-1,5-dioxo-octahydro-1H-inden-4-yl]propanoate. 3-Hydroxy-5,9,17-trioxo-4,5:9,10-disecoandrosta-1(10),2-dien-4-oate + H2O <=> 3-[(3aS,4S,7aS)-7a-Methyl-1,5-dioxo-octahydro-1H-inden-4-yl]propanoate + (2Z,4Z)-2-Hydroxyhexa-2,4-dienoate (R09883, EC 3.7.1.17). Catalysed by 4,5:9,10-diseco-3-hydroxy-5,9,17-trioxoandrosta-1(10),2-diene-4-oate hydrolase: RR42_s2308.
* 3-[(3aS,4S,7aS)-7a-Methyl-1,5-dioxo-octahydro-1H-inden-4-yl]propanoate => 3-[(3aS,4S,7aS)-7a-Methyl-1,5-dioxo-octahydro-1H-inden-4-yl]propanoyl-CoA. ATP + 3-[(3aS,4S,7aS)-7a-Methyl-1,5-dioxo-octahydro-1H-inden-4-yl]propanoate + CoA <=> AMP + Diphosphate + 3-[(3aS,4S,7aS)-7a-Methyl-1,5-dioxo-octahydro-1H-inden-4-yl]propanoyl-CoA (R10769, EC 6.2.1.41). Catalysed by HIP---CoA ligase: RR42_s2339.
* 3-[(3aS,4S,7aS)-7a-Methyl-1,5-dioxo-octahydro-1H-inden-4-yl]propanoyl-CoA <=> 3-[(3aS,4S,5R,7aS)-5-Hydroxy-7a-methyl-1-oxooctahydro-1H-inden-4-yl]propanoyl-CoA (R13475, EC 1.1.-.-). Catalysed by hydroxylacyl dehydrogenase: RR42_s2324.
* 3-[(3aS,4S,5R,7aS)-5-Hydroxy-7a-methyl-1-oxooctahydro-1H-inden-4-yl]propanoyl-CoA => (2E)-3-[(3aS,4S,5R,7aS)-5-Hydroxy-7a-methyl-1-oxooctahydro-1H-inden-4-yl]prop-2-enoyl-CoA. 3-[(3aS,4S,5R,7aS)-5-Hydroxy-7a-methyl-1-oxooctahydro-1H-inden-4-yl]propanoyl-CoA + Acceptor <=> (2E)-3-[(3aS,4S,5R,7aS)-5-Hydroxy-7a-methyl-1-oxooctahydro-1H-inden-4-yl]prop-2-enoyl-CoA + Reduced acceptor (R13476, EC 1.3.99.-). Catalysed by 5OH-HIP-CoA dehydrogenase: RR42_s2326; 5OH-HIP-CoA dehydrogenase: RR42_s2325.
* (2E)-3-[(3aS,4S,5R,7aS)-5-Hydroxy-7a-methyl-1-oxooctahydro-1H-inden-4-yl]prop-2-enoyl-CoA => 3-[(3aS,4S,5R,7aS)-5-Hydroxy-7a-methyl-1-oxooctahydro-1H-inden-4-yl]-3-hydroxypropanoyl-CoA. (2E)-3-[(3aS,4S,5R,7aS)-5-Hydroxy-7a-methyl-1-oxooctahydro-1H-inden-4-yl]prop-2-enoyl-CoA + H2O <=> 3-[(3aS,4S,5R,7aS)-5-Hydroxy-7a-methyl-1-oxooctahydro-1H-inden-4-yl]-3-hydroxypropanoyl-CoA (R13477, EC 4.2.1.-). Catalysed by enoyl-CoA hydratase: RR42_m1159, RR42_s2323.
* 3-[(3aS,4S,5R,7aS)-5-Hydroxy-7a-methyl-1-oxooctahydro-1H-inden-4-yl]-3-hydroxypropanoyl-CoA <=> 3-[(3aS,4S,5R,7aS)-5-Hydroxy-7a-methyl-1-oxooctahydro-1H-inden-4-yl]-3-oxopropanoyl-CoA (R13478). Catalysed by 3-hydroxyl acyl-CoA dehydrogenase: RR42_s2327.
* 3-[(3aS,4S,5R,7aS)-5-Hydroxy-7a-methyl-1-oxooctahydro-1H-inden-4-yl]-3-oxopropanoyl-CoA => Acetyl-CoA + (3aS,4S,5R,7aS)-5-Hydroxy-7a-methyl-1-oxooctahydro-1H-indene-4-carboxyl-CoA. 3-[(3aS,4S,5R,7aS)-5-Hydroxy-7a-methyl-1-oxooctahydro-1H-inden-4-yl]-3-oxopropanoyl-CoA + CoA <=> (3aS,4S,5R,7aS)-5-Hydroxy-7a-methyl-1-oxooctahydro-1H-indene-4-carboxyl-CoA + Acetyl-CoA (R13479, EC 2.3.1.16). Catalysed by acetyl-CoA acyltransferase: RR42_m0517, RR42_m0620, RR42_m2070, RR42_m2234, RR42_s0906, RR42_s2322, RR42_s2328, RR42_s3249.
* (3aS,4S,5R,7aS)-5-Hydroxy-7a-methyl-1-oxooctahydro-1H-indene-4-carboxyl-CoA <=> (7aS)-7a-Methyl-1,5-dioxo-2,3,5,6,7,7a-hexahydro-1H-indene-4-carboxyl-CoA (R13480). Catalysed by hydroxylacyl dehydrogenase: RR42_s2324; acyl-CoA dehydrogenase: RR42_s2332.
* (7aS)-7a-Methyl-1,5-dioxo-2,3,5,6,7,7a-hexahydro-1H-indene-4-carboxyl-CoA => (3R)-2-(2-carboxyethyl)-3-methyl-6-oxocyclohex-1-ene-1-carboxyl-CoA. (7aS)-7a-Methyl-1,5-dioxo-2,3,5,6,7,7a-hexahydro-1H-indene-4-carboxyl-CoA + H2O <=> (3R)-2-(2-carboxyethyl)-3-methyl-6-oxocyclohex-1-ene-1-carboxyl-CoA (R13481, EC 4.1.-.-). Catalysed by HIEC-CoA hydrolase: RR42_s2331.
* (3R)-2-(2-carboxyethyl)-3-methyl-6-oxocyclohex-1-ene-1-carboxyl-CoA => 9-Carboxy-6-methyl-3,7-dioxononanoyl-CoA. (3R)-2-(2-carboxyethyl)-3-methyl-6-oxocyclohex-1-ene-1-carboxyl-CoA + H2O <=> 9-Carboxy-6-methyl-3,7-dioxononanoyl-CoA (R13482, EC 4.1.-.-). Catalysed by COCHEA-CoA hydrolase alpha subunit: RR42_s2335; COCHEA-CoA hydrolase beta subunit: RR42_s2334.
* 9-Carboxy-6-methyl-3,7-dioxononanoyl-CoA => Acetyl-CoA + 7-Carboxy-4-methyl-5-oxoheptanoyl-CoA. 9-Carboxy-6-methyl-3,7-dioxononanoyl-CoA + CoA <=> 7-Carboxy-4-methyl-5-oxoheptanoyl-CoA + Acetyl-CoA (R13483, EC 2.3.1.16). Catalysed by acetyl-CoA acyltransferase: RR42_m0517, RR42_m0620, RR42_m2070, RR42_m2234, RR42_s0906, RR42_s2322, RR42_s2328, RR42_s3249.
* 7-Carboxy-4-methyl-5-oxoheptanoyl-CoA => (2E)-7-Carboxy-4-methyl-5-oxohept-2-enoyl-CoA. 7-Carboxy-4-methyl-5-oxoheptanoyl-CoA + Acceptor <=> (2E)-7-Carboxy-4-methyl-5-oxohept-2-enoyl-CoA + Reduced acceptor (R13484, EC 1.3.99.-). Catalysed by acyl-CoA dehydrogenase: RR42_s2330; acyl-CoA dehydrogenase: RR42_s2329.
* (2E)-7-Carboxy-4-methyl-5-oxohept-2-enoyl-CoA => 7-Carboxy-3-hydroxy-4-methyl-5-oxoheptanoyl-CoA. (2E)-7-Carboxy-4-methyl-5-oxohept-2-enoyl-CoA + H2O <=> 7-Carboxy-3-hydroxy-4-methyl-5-oxoheptanoyl-CoA (R13485, EC 4.2.1.-). Catalysed by enoyl-CoA hydratase: RR42_s2333.
* (25R)-3-Oxocholest-4-en-26-oyl-CoA <=> (25S)-3-Oxocholest-4-en-26-oyl-CoA (R13462, EC 5.1.99.4). Catalysed by alpha-methylacyl-CoA racemase: RR42_s0193, RR42_s0825, RR42_s0870.
* Testosterone => Androstenedione. Testosterone + NAD+ <=> Androstenedione + NADH + H+ (R01836, EC 1.1.1.51). Catalysed by 3(or 17)beta-hydroxysteroid dehydrogenase: RR42_s2341.
* Testosterone => Androstenedione. Testosterone + NADP+ <=> Androstenedione + NADPH + H+ (R01838, EC 1.1.1.51). Catalysed by 3(or 17)beta-hydroxysteroid dehydrogenase: RR42_s2341.
* 2-Hydroxy-cis-hex-2,4-dienoate => 4-Hydroxy-2-oxohexanoic acid. 2-Hydroxy-cis-hex-2,4-dienoate + H2O <=> 4-Hydroxy-2-oxohexanoic acid (R05864, EC 4.2.1.132). Catalysed by 2-oxopent-4-enoate/cis-2-oxohex-4-enoate hydratase: RR42_s2313, RR42_s2484.
* 4-Hydroxy-2-oxohexanoic acid => Pyruvate + Propanal. Propanal + Pyruvate <=> 4-Hydroxy-2-oxohexanoic acid (R05298, EC 4.1.3.43). Catalysed by 4-hydroxy-2-oxovalerate/4-hydroxy-2-oxohexanoate aldolase: RR42_s2315.
* Propanal <=> Propanoyl-CoA. Propanal + NAD+ + CoA <=> Propanoyl-CoA + NADH + H+ (R09097, EC 1.2.1.87). Catalysed by acetaldehyde/propanal dehydrogenase: RR42_s2314.
* Epiandrosterone => 5alpha-Androstane-3,17-dione. Epiandrosterone + NAD+ <=> 5alpha-Androstane-3,17-dione + NADH + H+ (R09956, EC 1.1.1.51). Catalysed by 3(or 17)beta-hydroxysteroid dehydrogenase: RR42_s2341.
* 5alpha-Androstane-3,17-dione => Androstenedione. 5alpha-Androstane-3,17-dione + Acceptor <=> Androstenedione + Reduced acceptor (R01834, EC 1.3.99.5). Catalysed by 3-oxo-5alpha-steroid 4-dehydrogenase: RR42_s2342.
* Dehydroepiandrosterone => 5-Androstene-3,17-dione. Dehydroepiandrosterone + NAD+ <=> 5-Androstene-3,17-dione + NADH + H+ (R09957, EC 1.1.1.51). Catalysed by 3(or 17)beta-hydroxysteroid dehydrogenase: RR42_s2341.
* 5-Androstene-3,17-dione <=> Androstenedione (R09955, EC 5.3.3.1). Catalysed by steroid Delta-isomerase: RR42_s2306.
* 3,24-Dioxocholest-4-en-26-oyl-CoA => Propanoyl-CoA + 3-Oxochol-4-en-24-oyl-CoA. 3,24-Dioxocholest-4-en-26-oyl-CoA + CoA <=> 3-Oxochol-4-en-24-oyl-CoA + Propanoyl-CoA (R13467, EC 2.3.1.16). Catalysed by acetyl-CoA acyltransferase: RR42_m0517, RR42_m0620, RR42_m2070, RR42_m2234, RR42_s0906, RR42_s2322, RR42_s2328, RR42_s3249.
* 3,22-Dioxochol-4-en-24-oyl-CoA => Acetyl-CoA + 3-Oxopregnene-20-carboxyl-CoA. 3,22-Dioxochol-4-en-24-oyl-CoA + CoA <=> 3-Oxopregnene-20-carboxyl-CoA + Acetyl-CoA (R13471, EC 2.3.1.16). Catalysed by acetyl-CoA acyltransferase: RR42_m0517, RR42_m0620, RR42_m2070, RR42_m2234, RR42_s0906, RR42_s2322, RR42_s2328, RR42_s3249.

The pathway described above: Steroid degradation - Cupriavidus basilensis
KEGG pathway cbw00984
Class: Metabolism > Xenobiotics biodegradation and metabolism
